A KEGG organism pathway
Organism: Candidatus Bipolaricaulis sibiricus (Prokaryotes > Bacteria > Bacteria incertae sedis > Bipolaricaulis)
Projected from a reference pathway through KEGG orthologs, so not all of it need apply to this organism.

[Genes]
- BIP78_1051: Protein translocase subunit SecD [K03072]
- BIP78_1650: Protein translocase subunit SecF [K03074]
- BIP78_1308: hypothetical protein [K03073]
- BIP78_1511: hypothetical protein [K03075]
- BIP78_0687: Protein translocase subunit SecY [K03076]
- BIP78_1052: Protein translocase subunit YajC [K03210]
- BIP78_1652: Inner membrane protein translocase and chaperone YidC, long form [K03217]
- BIP78_1521: Protein translocase subunit SecA [K03070; EC 7.4.2.8]
- BIP78_0955: Signal recognition particle receptor FtsY [K03110]
- BIP78_0216: Signal recognition particle protein Ffh [K03106; EC 3.6.5.4]

This pathway is Bacterial secretion system - Candidatus Bipolaricaulis sibiricus.
KEGG pathway bih03070
Class: Environmental Information Processing > Membrane transport
